Organism: Advenella kashmirensis WT001. Proteins placed by automatic annotation (unreviewed entries).

Member: pyrroloquinoline-quinone synthase (EC 1.3.3.11). Genes: pqqC (TKWG_16095, I3UDV0)
  6-(2-amino-2-carboxyethyl)-7,8-dioxo-1,2,3,4,7,8-hexahydroquinoline-2,4-dicarboxylate + 3 O2 = pyrroloquinoline quinone + 2 H2O2 + 2 H2O + H(+) [RHEA:10692]
Member: PqqA peptide cyclase (EC 1.21.98.4). Genes: pqqE (TKWG_16105, I3UDV2)
  [PQQ precursor protein] + S-adenosyl-L-methionine = E-Y cross-linked-[PQQ precursor protein] + 5'-deoxyadenosine + L-methionine + H(+) [RHEA:56836]
Other members. Genes: pqqA (TKWG_16085, I3UDU8), pqqB (TKWG_16090, I3UDU9), TKWG_16100 (I3UDV1)

Pathway: pyrroloquinoline quinone biosynthesis (cofactor biosynthesis) in Advenella kashmirensis WT001.
